Organism: Zea mays

Inferred computationally, by protein orthology, from the curated rice pathway; names of forms and residue numbers follow that pathway's proteins.

Steps in order:

Step 1: Glucosamine-phosphate N-acetyltransferase
Inputs: Ac-CoA + GlcN6P
Outputs: CoA-SH + AcGlcN6P
Compartment: cytosol
Catalysed by: GNAT3, glucosamine 6-phosphate N-acetyltransferase activity (EC 2.3.1.4)
Where:
  Ac-CoA = acetyl-CoA(4-)
  GlcN6P = alpha-D-glucosamine 6-phosphate(1-)
  CoA-SH = coenzyme A(4-)
  AcGlcN6P = N-acetyl-D-glucosamine 6-phosphate(2-)
Next: step 2

Step 2: Phosphoacetylglucosamine mutase
Inputs: AcGlcN6P
Outputs: AcGlcN1P
Compartment: cytosol
Catalysed by: LOC103649574, phosphoacetylglucosamine mutase activity (EC 5.4.2.3)
Where:
  AcGlcN1P = N-acetyl-alpha-D-glucosamine 1-phosphate(2-)

Participating genes (2): GNAT3, LOC103649574

Name of the pathway: UDP-N-acetylgalactosamine biosynthesis
Plant Reactome R-ZMA-1119386; GO: UDP-N-acetylgalactosamine biosynthetic process (GO:0019277)

Parent pathway: Secondary metabolism